Organism: Alkalibacterium kapii. Proteins placed by automatic annotation (unreviewed entries).

Sub-pathway: nicotinate D-ribonucleotide from nicotinate
Step 1 of 1: nicotinate phosphoribosyltransferase (EC 6.3.4.21). Genes: pncB (AKA01nite_01180, A0A511AQY6)
  5-phospho-alpha-D-ribose 1-diphosphate + nicotinate + ATP + H2O = nicotinate beta-D-ribonucleotide + ADP + phosphate + diphosphate [RHEA:36163]

Sub-pathway: deamido-NAD(+) from nicotinate D-ribonucleotide
Step 1 of 1: nicotinate-nucleotide adenylyltransferase (EC 2.7.7.18). Genes: nadD (AKA01nite_16890, A0A511B2M6)
  nicotinate beta-D-ribonucleotide + ATP + H(+) = deamido-NAD(+) + diphosphate [RHEA:22860]

Sub-pathway: NAD(+) from deamido-NAD(+) (ammonia route)
Step 1 of 1: NAD(+) synthase (EC 6.3.1.5). Genes: nadE (AKA01nite_01170, A0A511AQL8)
  deamido-NAD(+) + NH4(+) + ATP = AMP + diphosphate + NAD(+) + H(+) [RHEA:21188]

Pathway: NAD(+) biosynthesis (cofactor biosynthesis) in Alkalibacterium kapii.
